# Ubiquinone and other terpenoid-quinone biosynthesis - Proteiniphilum saccharofermentans
KEGG pathway psac00130
Organism: Proteiniphilum saccharofermentans (Prokaryotes > Bacteria > Bacteroidota > Proteiniphilum)
Genes are placed on KEGG's reference pathway by orthology. The organism may not use every step.
Class: Metabolism > Metabolism of cofactors and vitamins

Ubiquinone (UQ), also called coenzyme Q, and plastoquinone (PQ) are electron carriers in oxidative phosphorylation and photosynthesis, respectively. The quinoid nucleus of ubiquinone is derived from the shikimate pathway; 4-hydroxybenzoate is directly formed from chorismate in bacteria, while it can be formed from either chorismate or tyrosine in yeast. The following biosynthesis of terpenoid moiety involves reactions of prenylation, decarboxylation, and three hydroxylations alternating with three methylations. The order of these reactions are somewhat different between bacteria and yeast. Phylloquinone (vitamin K1), menaquinone (vitamin K2), and tocopherol (vitamin E) are fat-soluble vitamins. Phylloquinone is a compound present in all photosynthetic plants serving as a cofactor for photosystem I-mediated electron transport. Menaquinone is an obligatory component of the electron-transfer pathway in bacteria.

Menaquinone biosynthesis, chorismate (+ polyprenyl-PP) => menaquinol (module M00116, partly present):
Step 1: Chorismate <=> Isochorismate (R01717, EC 5.4.4.2). Catalysed by isochorismate synthase: PSM36_2533.
Step 2: Isochorismate => 2-Succinyl-5-enolpyruvyl-6-hydroxy-3-cyclohexene-1-carboxylate. Isochorismate + 2-Oxoglutarate <=> 2-Succinyl-5-enolpyruvyl-6-hydroxy-3-cyclohexene-1-carboxylate + CO2 (R08165, EC 2.2.1.9). Catalysed by 2-succinyl-5-enolpyruvyl-6-hydroxy-3-cyclohexene-1-carboxylate synthase: menD (PSM36_2534).
Step 3: 2-Succinyl-5-enolpyruvyl-6-hydroxy-3-cyclohexene-1-carboxylate => (1R,6R)-6-Hydroxy-2-succinylcyclohexa-2,4-diene-1-carboxylate. Reaction R08166. No gene is listed for this step.
Step 4: (1R,6R)-6-Hydroxy-2-succinylcyclohexa-2,4-diene-1-carboxylate => 2-Succinylbenzoate. 2-Succinylbenzoate + H2O <=> (1R,6R)-6-Hydroxy-2-succinylcyclohexa-2,4-diene-1-carboxylate (R04031, EC 4.2.1.113). Catalysed by o-succinylbenzoate synthase: PSM36_2536.
Step 5: 2-Succinylbenzoate => 2-Succinylbenzoyl-CoA. ATP + 2-Succinylbenzoate + CoA <=> AMP + Diphosphate + 2-Succinylbenzoyl-CoA (R04030, EC 6.2.1.26). Catalysed by o-succinylbenzoate---CoA ligase: PSM36_2537.
Step 6: 2-Succinylbenzoyl-CoA <=> 1,4-Dihydroxy-2-naphthoyl-CoA. 2-Succinylbenzoyl-CoA <=> 1,4-Dihydroxy-2-naphthoyl-CoA + H2O (R07263, EC 4.1.3.36). Catalysed by naphthoate synthase: menB (PSM36_2535).
Step 7: 1,4-Dihydroxy-2-naphthoyl-CoA => 1,4-Dihydroxy-2-naphthoate. Reaction R07262. No gene is listed for this step.
Step 8: 1,4-Dihydroxy-2-naphthoate + all-trans-Polyprenyl diphosphate => Demethylmenaquinol. all-trans-Polyprenyl diphosphate + 1,4-Dihydroxy-2-naphthoate <=> Demethylmenaquinol + Diphosphate + CO2 (R10757, EC 2.5.1.74). Catalysed by 1,4-dihydroxy-2-naphthoate polyprenyltransferase: PSM36_2089.
Step 9: Demethylmenaquinol => Menaquinol. Demethylmenaquinol + S-Adenosyl-L-methionine <=> Menaquinol + S-Adenosyl-L-homocysteine (R09736, EC 2.1.1.163). Catalysed by demethylmenaquinone methyltransferase / 2-methoxy-6-polyprenyl-1,4-benzoquinol methylase: ubiE (PSM36_2593).

Further reactions:
  2-Methoxy-6-all-trans-polyprenyl-1,4-benzoquinol => 5-Methoxy-2-methyl-3-(all-trans-polyprenyl)benzene-1,4-diol. S-Adenosyl-L-methionine + 2-Methoxy-6-all-trans-polyprenyl-1,4-benzoquinol <=> S-Adenosyl-L-homocysteine + 5-Methoxy-2-methyl-3-(all-trans-polyprenyl)benzene-1,4-diol (R09737, EC 2.1.1.201). Catalysed by demethylmenaquinone methyltransferase / 2-methoxy-6-polyprenyl-1,4-benzoquinol methylase: ubiE.
  Phylloquinone => Phylloquinol. Phylloquinone + NADH + H+ <=> Phylloquinol + NAD+ (R03816, EC 1.6.5.2). Catalysed by NAD(P)H dehydrogenase (quinone): PSM36_1627; NAD(P)H dehydrogenase (quinone): qorB (PSM36_0791).
  Menaquinone => Menaquinol. Menaquinone + H+ + NADH <=> Menaquinol + NAD+ (R02964, EC 1.6.5.2). Catalysed by NAD(P)H dehydrogenase (quinone): PSM36_1627; NAD(P)H dehydrogenase (quinone): qorB.
  2-Polyprenyl-6-methoxy-1,4-benzoquinone + S-Adenosyl-L-methionine <=> 2-Polyprenyl-3-methyl-6-methoxy-1,4-benzoquinone + S-Adenosyl-L-homocysteine (R08774). Catalysed by demethylmenaquinone methyltransferase / 2-methoxy-6-polyprenyl-1,4-benzoquinol methylase: ubiE.
